Organism: Providencia stuartii. Proteins placed by automatic annotation (unreviewed entries).

Sub-pathway: D-glycero-alpha-D-manno-heptose 7-phosphate and D-glycero-beta-D-manno-heptose 7-phosphate from sedoheptulose 7-phosphate
Step 1 of 1: D-sedoheptulose-7-phosphate isomerase (EC 5.3.1.28). Genes: gmhA (A3Q29_02400, A0A1S1HR79)
  2 D-sedoheptulose 7-phosphate = D-glycero-alpha-D-manno-heptose 7-phosphate + D-glycero-beta-D-manno-heptose 7-phosphate [RHEA:27489]

Pathway: D-glycero-D-manno-heptose 7-phosphate biosynthesis (carbohydrate biosynthesis) in Providencia stuartii.
